Selenocysteinyl-tRNA(Sec) biosynthesis in Acetivibrio clariflavus DSM 19732

Class: Aminoacyl-tRNA biosynthesis. Proteins placed by automatic annotation (unreviewed entries).

Sub-pathway: L-seryl-tRNA(Sec) from L-serine and tRNA(Sec)
Step 1 of 1: serine--tRNA ligase (EC 6.1.1.11). Genes: serS (Clocl_0011, G8LYQ3)
  tRNA(Ser) + L-serine + ATP = L-seryl-tRNA(Ser) + AMP + diphosphate + H(+) [RHEA:12292]
  tRNA(Sec) + L-serine + ATP = L-seryl-tRNA(Sec) + AMP + diphosphate + H(+) [RHEA:42580]
